Protoheme biosynthesis in Brevibacterium casei

Class: Porphyrin-containing compound metabolism. Proteins placed by automatic annotation (unreviewed entries).

Member: coproporphyrinogen III oxidase (coproporphyrin-forming) (EC 1.3.3.15). Genes: hemG (I6H47_13585, A0A7T3ZY32)
  coproporphyrinogen III + 3 O2 = coproporphyrin III + 3 H2O2 [RHEA:43436]
Member: coproporphyrin ferrochelatase (EC 4.99.1.9). Genes: cpfC (I6H47_13675, A0A7T4DII8)
  Fe-coproporphyrin III + 2 H(+) = coproporphyrin III + Fe(2+) [RHEA:49572]
